5-phospho-alpha-D-ribose 1-diphosphate biosynthesis in Eubacterium ventriosum

Class: Metabolic intermediate biosynthesis. Proteins placed by automatic annotation (unreviewed entries).

Member: phosphopentomutase (EC 5.4.2.7). Genes: deoB (DW944_05620, A0A413R9R9)
  2-deoxy-alpha-D-ribose 1-phosphate = 2-deoxy-D-ribose 5-phosphate [RHEA:27658]
  alpha-D-ribose 1-phosphate = D-ribose 5-phosphate [RHEA:18793]
